Lipoprotein biosynthesis (diacylglyceryl transfer) in Eubacterium coprostanoligenes

Class: Protein modification. Proteins placed by automatic annotation (unreviewed entries).

Member: phosphatidylglycerol--prolipoprotein diacylglyceryl transferase (EC 2.5.1.145). Genes: lgt (SAMN02745114_00486, A0A1T4KI80)
  L-cysteinyl-[prolipoprotein] + a 1,2-diacyl-sn-glycero-3-phospho-(1'-sn-glycerol) = an S-1,2-diacyl-sn-glyceryl-L-cysteinyl-[prolipoprotein] + sn-glycerol 1-phosphate + H(+) [RHEA:56712]
